One subsystem of EMBL GEMs Tetrasphaera elongata Lp2, a genome-scale metabolic model of Tetrasphaera elongata Lp2: 4 reactions and 4 genes.
The model file names no subsystems; reactions are grouped by the subsystem or pathway that their identifiers have in BiGG, VMH, KEGG or MetaCyc, so a group may be only a fragment of its pathway.

1. Glycine C acetyltransferase  irreversible, EC 2.3.1.37
   L-2-Amino-3-oxobutanoate + CoA → Acetyl-CoA + Glycine  (cytosol)
   Genes: WP_010850314.1

2. HSDx, EC 1.1.1.3
   L-Homoserine + NAD+ ⇌ L-Aspartate 4-semialdehyde + H+ + NADH  (cytosol)
   Genes: WP_010851630.1

3. L-allo-Threonine Aldolase, EC 4.1.2.5
   L-Allo-threonine → Acetaldehyde + Glycine  (cytosol)
   Genes: WP_010849723.1

4. Threonine aldolase, EC 4.1.2.5
   L-Threonine → Acetaldehyde + Glycine  (cytosol)
   Genes: WP_010849723.1 or WP_010851616.1

Subsystem: Glycine, serine, alanine, and threonine metabolism